Organism: Anacardium occidentale
Source: CashewCyc enzyme list, placed on PMN pathways by enzyme name (computationally predicted pathway/genome database)

Steps:
1. a tRNAGln + L-glutamate + ATP => an L-glutamyl-[tRNAGln] + AMP + diphosphate (EC 6.1.1.24)
   no enzyme is linked to this step in the database
2. ATP + an L-glutamyl-[tRNAGln] => a 5-phosphooxy-L-glutamyl-[tRNAGln] + ADP
   no enzyme is linked to this step in the database
3. L-glutamine + H2O => L-glutamate + ammonia + H+ (EC 3.5.1.38, 3.5.1.2)
   enzyme: glutaminase, encoded by Anaoc.0010s0873, Anaoc.0007s0086, Anaoc.0017s0798, Anaoc.0008s1591, Anaoc.1560s0003, Anaoc.0003s0422, Anaoc.0003s1360, Anaoc.0003s1361, Anaoc.0003s1358, Anaoc.0002s1355, Anaoc.0642s0016, Anaoc.0001s1147, Anaoc.0001s2510, Anaoc.0011s1464, Anaoc.0006s1251, Anaoc.0006s1512, Anaoc.0004s1187, Anaoc.0018s0032, Anaoc.0004s2085, Anaoc.0001s1256, Anaoc.0004s0554, Anaoc.0019s0247, Anaoc.0004s1188, Anaoc.0018s0124, Anaoc.0018s0549, Anaoc.0001s1264, Anaoc.0022s0114, Anaoc.0016s1465, Anaoc.0015s0065, Anaoc.0010s0861, Anaoc.0005s1069, Anaoc.0004s2081, Anaoc.0005s1265, Anaoc.0010s0071, Anaoc.0010s1059, Anaoc.0005s1266, Anaoc.0005s1312
4. a 5-phosphooxy-L-glutamyl-[tRNAGln] + ammonium => an L-glutaminyl-[tRNAGln] + phosphate + H+
   no enzyme is linked to this step in the database
   follows step 2

Genes (37): Anaoc.0010s0873, Anaoc.0007s0086, Anaoc.0017s0798, Anaoc.0008s1591, Anaoc.1560s0003, Anaoc.0003s0422, Anaoc.0003s1360, Anaoc.0003s1361, Anaoc.0003s1358, Anaoc.0002s1355, Anaoc.0642s0016, Anaoc.0001s1147, Anaoc.0001s2510, Anaoc.0011s1464, Anaoc.0006s1251, Anaoc.0006s1512, Anaoc.0004s1187, Anaoc.0018s0032, Anaoc.0004s2085, Anaoc.0001s1256, Anaoc.0004s0554, Anaoc.0019s0247, Anaoc.0004s1188, Anaoc.0018s0124, Anaoc.0018s0549, Anaoc.0001s1264, Anaoc.0022s0114, Anaoc.0016s1465, Anaoc.0015s0065, Anaoc.0010s0861, Anaoc.0005s1069, Anaoc.0004s2081, Anaoc.0005s1265, Anaoc.0010s0071, Anaoc.0010s1059, Anaoc.0005s1266, Anaoc.0005s1312

The pathway described above is: glutaminyl-tRNAgln biosynthesis via transamidation

Identifier: PWY-5921
Pathway class: Aminoacyl-tRNA Charging
Linked pathways: L-glutamate -> L-glutamate Biosynthesis
Evidence in the reference record: computational

Summary (from the reference record of this pathway):
The production of glutaminyl-tRNA-gln can occur in two different ways. In Gram-negative bacteria and in the cytosol of eukaryotic cells, there are separate tRNA synthetases for charging tRNAgln with L-glutamine and tRNAGlu with L-glutamate (see tRNA charging). However, Gram-positive bacteria (such as Bacillus subtilis), archaea and the chloroplasts and mitochondria of eukaryotic cells lack a synthetase for charging tRNAgln with L-glutamine (although in some protists and fungi, it is imported from the cytosol into mitochondria). This results in a misacylation of tRNAgln with L-glutamate by a nondiscriminating glutamyl-tRNAGlx synthetase. A second enzyme, glutamyl-tRNAGln amidotransferase, is used to transamidate the misacylated glutamyl-tRNA(gln) to glutaminyl-tRNA-gln. In [PMID 9342321] and in [PMID 18441100]). Other tRNA-dependent amino acid transformations have been reported for asparaginyl-tRNA, selenocysteinyl-tRNA and formylmethionyl-tRNA (reviewed in [PMID 9048478]).
